# Streptococcus anginosus UMB4708

Carbohydrate-active enzymes of this genome, by CAZy family (locus or protein name [GenBank protein]).
Taxonomy ID: 1328
Lineage: cellular organisms; Bacteria; Bacillati; Bacillota; Bacilli; Lactobacillales; Streptococcaceae; Streptococcus; group; Streptococcus anginosus
Glycoside Hydrolases (GH) in 23 proteins; GlycosylTransferases (GT) in 21 proteins; Carbohydrate Esterases (CE) in 2 proteins; Carbohydrate-Binding Modules (CBM) in 14 proteins

GH1 (4): F6I26_007855 (LacG) [WIK85698.1]; F6I26_009630 [WIK86001.1]; F6I26_003110 [WIK86773.1]; F6I26_009685 [WIK86009.1]
GH13 (4): F6I26_002430 (TreC) [WIK86653.1]; F6I26_005970 (GtfA) [WIK85364.1]; F6I26_004675 [WIK87059.1]; F6I26_009605 [WIK85996.1]
GH23 (1): F6I26_005160 [WIK87139.1]
GH25 (1): F6I26_007580 [WIK85647.1]
GH25+CBM50+CBM50 (1): F6I26_007980 [WIK85721.1]
GH32 (1): F6I26_009025 [WIK85899.1]
GH35 (1): F6I26_000370 [WIK86303.1]
GH36 (1): F6I26_005990 [WIK85368.1]
GH53+CBM61 (1): F6I26_007840 [WIK85695.1]
GH73 (1): F6I26_004515 [WIK87029.1]
GH77 (1): F6I26_010570 (MalQ) [WIK86168.1]
GHnc (1): F6I26_005575 [WIK85292.1]
GT2 (4): F6I26_003595 [WIK86862.1]; F6I26_003620 [WIK86866.1]; F6I26_003625 [WIK86867.1]; F6I26_003660 [WIK86874.1]
GT2+GTnc (1): F6I26_003640 [WIK86870.1]
GT4 (4): F6I26_003700 [WIK86880.1]; F6I26_003655 [WIK86873.1]; F6I26_003650 [WIK86872.1]; F6I26_003695 [WIK86879.1]
GT5 (1): F6I26_003420 (GlgA) [WIK86830.1]
GT8 (1): F6I26_008660 [WIK85845.1]
GT28 (1): F6I26_002345 [WIK86637.1]
GT35 (2): F6I26_010565 (GlgP) [WIK86167.1]; F6I26_003425 [WIK86831.1]
GT51 (3): F6I26_001100 (Pbp1B) [WIK86420.1]; F6I26_002055 (Pbp1A) [WIK86589.1]; F6I26_000690 (Pbp2A) [WIK86362.1]
GT119 (2): F6I26_007575 [WIK85646.1]; F6I26_003295 [WIK86806.1]
GTnc (1): F6I26_003635 [WIK86869.1]
CE4 (1): F6I26_004240 [WIK86981.1]
CE9 (1): F6I26_001805 (NagA) [WIK86542.1]
CBM20 (1): F6I26_001355 [WIK87196.1]
CBM41+CBM41+CBM48+GH13 (1): F6I26_009415 [WIK85964.1]
CBM41+CBM48+GH13 (1): F6I26_005345 (PulA) [WIK87173.1]
CBM48+GH13 (1): F6I26_003405 (GlgB) [WIK86827.1]
CBM50 (3): F6I26_004015 [WIK86940.1]; F6I26_007155 [WIK85567.1]; F6I26_010900 [WIK86228.1]
CBM50+GHnc (1): F6I26_010925 [WIK86233.1]
CBM68+CBM48+GH13 (1): F6I26_010600 (PulA) [WIK86174.1]